L-kynurenine degradation in Pelagimonas varians

Class: Amino-acid degradation. Proteins placed by automatic annotation (unreviewed entries).

Sub-pathway: L-alanine and anthranilate from L-kynurenine
Step 1 of 1: kynureninase (EC 3.7.1.3). Genes: kynU (PEV8663_02344, A0A238KGH9)
  L-kynurenine + H2O = anthranilate + L-alanine + H(+) [RHEA:16813]
  3-hydroxy-L-kynurenine + H2O = 3-hydroxyanthranilate + L-alanine + H(+) [RHEA:25143]
